Sucrose biosynthesis

Organism: Vigna radiata
Source: Plant Reactome R-VRA-1119465; GO: sucrose biosynthetic process (GO:0005986)

Inferred computationally, by protein orthology, from the curated rice pathway; names of forms and residue numbers follow that pathway's proteins.

Parent pathway: Carbohydrate metabolism

Steps, following the curated links (steps without a link are placed after those that make their inputs):

Reaction 1: Phosphoglucomutase
Reaction: G6P -> G1P
Compartment: cytosol
Catalysed by: phosphoglucomutase, phosphoglucomutase activity (EC 5.4.2.2)
Where:
  G6P = alpha-D-glucose 6-phosphate(2-)
  G1P = alpha-D-glucose 1-phosphate(2-)
  phosphoglucomutase = any of LOC106766802, LOC106771896
Follows, from another pathway: UTP--glucose-1-phosphate uridylyltransferase (in Galactose degradation II)
Next: step 2
Leads on, in another pathway, to: UTP--glucose-1-phosphate uridylyltransferase (in Galactose degradation II); alpha-D-glucose 6-phosphate <=> fructose-6-phosphate [cytosol] (in Cytosolic glycolysis); ADP-glucose pyrophosphorylase (AGPase) (in Starch biosynthesis); Glucose-1-phosphate adenylyltransferase (amyloplast) (in Starch biosynthesis)

Reaction 2: UTP--glucose-1-phosphate uridylyltransferase
Reaction: G1P + UTP -> PPi + UDP-Glc
Compartment: cytosol
Where:
  UDP-Glc = UDP-alpha-D-glucose(2-)

Reaction 3: Sucrose-phosphate synthase
Reaction: UDP-Glc + Fru(6)P -> UDP + sucrose-6-phosphate
Compartment: cytosol
Catalysed by: sucrose-phosphate synthase, sucrose-phosphate synthase activity (EC 2.4.1.14)
Where:
  Fru(6)P = beta-D-fructofuranose 6-phosphate(2-)
  sucrose-6-phosphate = sucrose 6(F)-phosphate
  sucrose-phosphate synthase = any of LOC106768365, LOC106779669
Follows, from another pathway: UTP--glucose-1-phosphate uridylyltransferase (in Galactose degradation II)
Next: step 4

Reaction 4: Sucrose-phosphatase
Reaction: H2O + sucrose-6-phosphate -> Pi + Suc
Compartment: cytosol
Catalysed by: Homologues of sucrose-phosphatase (LOC_OS01G27880.1), sucrose-phosphate phosphatase activity (EC 3.1.3.24)
Where:
  Suc = sucrose
  Homologues of sucrose-phosphatase (LOC_OS01G27880.1) = any of LOC106769690, LOC106770962

Reaction 5: Sucrose synthase
Reaction: Fru + UDP-Glc -> Suc + UDP
Compartment: cytosol
Catalysed by: sucrose synthase, sucrose synthase activity (EC 2.4.1.13)
Where:
  Fru = D-fructose
  sucrose synthase = any of Homologues of sucrose synthase (LOC_OS07G42490.1), LOC106762931, LOC106757631
  Homologues of sucrose synthase (LOC_OS07G42490.1) = any of LOC106768289, LOC106762013
Follows, from another pathway: UDP-glucose 4-epimerase (in Galactose degradation II); UTP--glucose-1-phosphate uridylyltransferase (in Galactose degradation II)
Leads on, in another pathway, to: UTP--glucose-1-phosphate uridylyltransferase (in Galactose degradation II)

Genes (10): LOC106757631, LOC106762013, LOC106762931, LOC106766802, LOC106768289, LOC106768365, LOC106769690, LOC106770962, LOC106771896, LOC106779669